Pyruvate fermentation to lactate in Naganishia liquefaciens

Class: Fermentation. Proteins placed by automatic annotation (unreviewed entries).

Sub-pathway: (S)-lactate from pyruvate
Step 1 of 1: L-lactate dehydrogenase (EC 1.1.1.27). Genes: NliqN6_3886 (A0A8H3TWH2)
  (S)-lactate + NAD(+) = pyruvate + NADH + H(+) [RHEA:23444]
